Protein lipoylation via endogenous pathway in Pyrinomonas methylaliphatogenes

Class: Protein modification. Proteins placed by automatic annotation (unreviewed entries).

Sub-pathway: protein N(6)-(lipoyl)lysine from octanoyl-[acyl-carrier-protein]
Step 1 of 2: lipoyl(octanoyl) transferase (EC 2.3.1.181). Genes: lipB (PYK22_02481, A0A0B6WZA1)
  octanoyl-[ACP] + L-lysyl-[protein] = N(6)-octanoyl-L-lysyl-[protein] + holo-[ACP] + H(+) [RHEA:17665]
Step 2 of 2: lipoyl synthase (EC 2.8.1.8). Genes: lipA (PYK22_02483, A0A0B6WYW8)
  [[Fe-S] cluster scaffold protein carrying a second [4Fe-4S](2+) cluster] + N(6)-octanoyl-L-lysyl-[protein] + 2 oxidized [2Fe-2S]-[ferredoxin] + 2 S-adenosyl-L-methionine + 4 H(+) = [[Fe-S] cluster scaffold protein] + N(6)-[(R)-dihydrolipoyl]-L-lysyl-[protein] + 4 Fe(3+) + 2 hydrogen sulfide + 2 5'-deoxyadenosine + 2 L-methionine + 2 reduced [2Fe-2S]-[ferredoxin] [RHEA:16585]
